A KEGG organism pathway
Organism: Felis catus (domestic cat) (Eukaryotes > Animals > Mammals > Carnivora)
Projected from a reference pathway through KEGG orthologs, so not all of it need apply to this organism.

Interactions and regulation (reference wiring, genes placed by orthology):
  Key: -> activation, -| inhibition, => induced expression, =| repressed expression, --- binding, -+- dissociation, ..> indirect effect, -/- lost interaction, ... state change.
  SUGT1 -> NOD1
  NOD1 -> ATG16L1; RIPK2
  ATG16L1 --- ATG5; ATG12
  ATG16L1 -> GABARAPL1 group (GABARAPL1, GABARAP, GABARAPL2, MAP1LC3A, MAP1LC3C, MAP1LC3B, 101081984 [MAP1LC])
  ATG12 -> GABARAPL1 group
  ATG5 --- ATG12
  ATG5 -> GABARAPL1 group
  RIPK2 -> IKBKG
  IKBKG --- CHUK/IKBKB
  CHUK/IKBKB phosphorylates NFKBIA/NFKBIB
  NFKBIA/NFKBIB -+- NFKB1/RELA
  NFKB1/RELA -> IL1B; IL18; IL6; TNF; CXCL8/101093854 [IL8]; 102901432 [CXCL1_2_3]/111560177 [CXCL1_2_3]/111560178 [CXCL1_2_3]; MCP-1; CCL5; CAMP
  RIPK2 -> TAB1/TAB2/TAB3; TRAF3
  TRAF3 -> IKBKE
  IKBKE --- TBK1; TANK
  IKBKE -> IRF3/IRF7 (phosphorylation)
  IRF3/IRF7 -> IFNN group (IFNN, IFNA8, IFNA7, IFNA5, IFNB1, 101081371 [IFNA], 101088440 [IFNA], 111557596 [IFNA])
  TAB1/TAB2/TAB3 --- MAP3K7
  MAP3K7 -> CHUK/IKBKB; MAPK1/MAPK3; MAPK9/MAPK8/MAPK10; MAPK13 group (MAPK13, MAPK14, MAPK11, MAPK12) (phosphorylation)
  MAPK1/MAPK3 -> JUN (phosphorylation)
  JUN -> IL1B; IL18; IL6; TNF; CXCL8/101093854 [IL8]; 102901432 [CXCL1_2_3]/111560177 [CXCL1_2_3]/111560178 [CXCL1_2_3]; MCP-1; CCL5; CAMP
  MAPK13 group -> JUN (phosphorylation)
  MAPK9/MAPK8/MAPK10 -> JUN (phosphorylation)
  SHARPIN/RBCK1/RNF31 -> RIPK2 (ubiquitination)
  XIAP -> RIPK2 (ubiquitination)
  BIRC2/101083444 [BIRC2_3] -> RIPK2 (ubiquitination)
  CARD6 -> RIPK2
  TRIP6 -> RIPK2
  CARD9 -> RIPK2
  TRAF2/TRAF5/TRAF6 -> RIPK2
  TNFAIP3 -> RIPK2
  NOD2 -> MAVS
  MAVS -> TRAF3
  ERBIN -| NOD2
  NOD2 -> RIPK2; ATG12; ATG5; ATG16L1
  NLRX1 -| MAVS
  ATP -> P2RX7
  CTSB -> NLRP3
  NLRP3 --- CARD8; PYCARD
  IRF9 --- STAT1/STAT2
  Calcium cation -> CASR/GPRC6A
  CASR/GPRC6A -> PLCB4 group (PLCB4, PLCB2, PLCB1, PLCB3)
  PLCB4 group -> D-myo-Inositol 1,4,5-trisphosphate
  D-myo-Inositol 1,4,5-trisphosphate -> ITPR1/ITPR2/ITPR3
  ITPR1/ITPR2/ITPR3 -> Calcium cation
  Calcium cation -> NLRP3
  RNASEL -> DHX33
  DHX33 --- MAVS
  MAVS -> NLRP3 (binding/association)
  MAVS --- MFN1/MFN2
  NEK7 -> NLRP3
  BRCC3 -> NLRP3
  GPSM3 -| NLRP3
  CASP8 --- FADD
  CASP4 -> GSDMD
  GSDMD -> NLRP3
  TLR4 -> TICAM1; MYD88
  TICAM1 -> IRF3/IRF7
  MYD88 -> IRAK4
  IRAK4 --- TRAF6
  IRAK4 -> IKBKG
  NFKBIA/NFKBIB -> NFKB1/RELA (dissociation)
  NFKB1/RELA -> NLRP3
  TRAF6 --- IKBKG
  IFNN group -> IFNAR1/IFNAR2
  IFNAR1/IFNAR2 -> JAK1; TYK2
  JAK1 --- TYK2
  JAK1 -> STAT1/STAT2
  NAMPT -> CYBB
  CYBB --- CYBA
  L-Homocysteine -> CYBB
  RIPK1/RIPK3 -> DNM1L
  TXNIP --- TXN/TXN2
  TXNIP -> NLRP3
  SUGT1 -> NLRP3
  SUGT1 --- HSP90AA1/HSP90AB1
  HSP90AA1/HSP90AB1 --- NLRP3
  NLRP6 --- PYCARD
  Nitric oxide -| NLRP3
  MEFV --- PSTPIP1
  MEFV -| PYCARD
  NAIP -> NLRC4
  NLRC4 --- PYCARD
  NLRP7 --- PYCARD
  NLRP12 --- PYCARD
  NLRP12 -| NFKB1/RELA
  RHOA -> PKN1/PKN2
  PRKCD -> NLRC4 (phosphorylation)
  IFI16 -> STING1
  STING1 -> TBK1
  TBK1 -> IRF3/IRF7; NFKB1/RELA
  NFKB1/RELA -> IFNN group
  the complex of PKN1/PKN2 + YWHAE/102900654 [YWHAE] -| MEFV (phosphorylation)
  MEFV --- PYCARD
  IFI16 --- PYCARD
  PSTPIP1 -> MEFV

Genes:
  MCP-1 (100127112): C-C motif chemokine 2 [K14624]
  CASP12 (100135767): inactive caspase-12 [K04741; EC 3.4.22.-]
  IKBKB (100142682): inhibitor of nuclear factor kappa-B kinase subunit beta isoform X2 [K07209; EC 2.7.11.10]
  NFKB1 (100142683): nuclear factor NF-kappa-B p105 subunit isoform X1 [K02580]
  CASP8 (100142684): caspase-8 isoform X1 [K04398; EC 3.4.22.61]
  CASR (100302732): extracellular calcium-sensing receptor precursor [K04612]
  CAMP (100533978): cathelicidin antimicrobial peptide precursor [K13916]
  NAMPT (101081370): nicotinamide phosphoribosyltransferase [K03462; EC 2.4.2.12]
  101081371: interferon alpha-like [K05414]
  PKN2 (101081653): serine/threonine-protein kinase N2 isoform X1 [K23691; EC 2.7.11.13]
  PANX1 (101081664): pannexin-1 [K03443]
  101081984: microtubule-associated proteins 1A/1B light chain 3B [K10435]
  101082424: guanylate-binding protein 1/3/4/7 [K20899]
  TICAM1 (101082884): TIR domain-containing adapter molecule 1 [K05842]
  ERBIN (101083061): erbin isoform X1 [K12796]
  101083444: baculoviral IAP repeat-containing protein 3 [K16060]
  MCU (101083455): LOW QUALITY PROTEIN: calcium uniporter protein, mitochondrial [K20858]
  RBCK1 (101083505): ranBP-type and C3HC4-type zinc finger-containing protein 1 isoform X3 [K10630; EC 2.3.2.31]
  TAB1 (101083606): TGF-beta-activated kinase 1 and MAP3K7-binding protein 1 isoform X3 [K04403]
  TNFAIP3 (101083682): tumor necrosis factor alpha-induced protein 3 [K11859; EC 3.4.19.12]
  GABARAPL1 (101083945): gamma-aminobutyric acid receptor-associated protein-like 1 [K08341]
  RHOA (101084011): transforming protein RhoA [K04513]
  IRF7 (101084060): interferon regulatory factor 7 isoform X1 [K09447]
  JAK1 (101084377): tyrosine-protein kinase JAK1 [K11217; EC 2.7.10.2]
  STAT1 (101084561): signal transducer and activator of transcription 1-alpha/beta [K11220]
  MAPK9 (101084765): mitogen-activated protein kinase 9 isoform X1 [K04440; EC 2.7.11.24]
  CTSB (101084873): cathepsin B isoform X1 [K01363; EC 3.4.22.1]
  NLRP12 (101085164): NACHT, LRR and PYD domains-containing protein 12 isoform X1 [K20865]
  MAP1LC3A (101085618): microtubule-associated proteins 1A/1B light chain 3A [K10435]
  MAVS (101085709): mitochondrial antiviral-signaling protein isoform X1 [K12648]
  TRAF5 (101086032): TNF receptor-associated factor 5 isoform X1 [K09849]
  CYBB (101086207): cytochrome b-245 heavy chain [K21421; EC 1.-.-.-]
  IKBKE (101086282): inhibitor of nuclear factor kappa-B kinase subunit epsilon isoform X1 [K07211; EC 2.7.11.10]
  IKBKG (101086544): NF-kappa-B essential modulator isoform X1 [K07210]
  RIPK2 (101086783): receptor-interacting serine/threonine-protein kinase 2 isoform X1 [K08846; EC 2.7.11.1]
  NOD1 (101086963): nucleotide-binding oligomerization domain-containing protein 1 isoform X1 [K08727]
  MYD88 (101087092): myeloid differentiation primary response protein MyD88 [K04729]
  NLRP6 (101087351): NACHT, LRR and PYD domains-containing protein 6 [K20863]
  MAPK1 (101087614): mitogen-activated protein kinase 1 [K04371; EC 2.7.11.24]
  NLRC4 (101087657): LOW QUALITY PROTEIN: NLR family CARD domain-containing protein 4 [K12805]
  RIPK1 (101087663): receptor-interacting serine/threonine-protein kinase 1 isoform X1 [K02861; EC 2.7.11.1]
  PRKCD (101087716): protein kinase C delta type [K06068; EC 2.7.11.13]
  FADD (101087871): FAS-associated death domain protein [K02373]
  OAS1 (101087875): 2'-5'-oligoadenylate synthase 1 [K14216; EC 2.7.7.84]
  MAPK3 (101087958): mitogen-activated protein kinase 3 [K04371; EC 2.7.11.24]
  ITPR3 (101087993): LOW QUALITY PROTEIN: inositol 1,4,5-trisphosphate receptor type 3 [K04960]
  OAS3 (101088116): 2'-5'-oligoadenylate synthase 3 isoform X1 [K14216; EC 2.7.7.84]
  101088440: interferon alpha-2-like [K05414]
  PYCARD (101088449): apoptosis-associated speck-like protein containing a CARD [K12799]
  SUGT1 (101088808): protein SGT1 homolog [K12795]
  MFN1 (101089087): mitofusin-1 isoform X1 [K21356; EC 3.6.5.-]
  GSDMD (101089493): gasdermin-D [K20917]
  PLCB4 (101090005): 1-phosphatidylinositol 4,5-bisphosphate phosphodiesterase beta-4 isoform X1 [K05858; EC 3.1.4.11]
  TYK2 (101090171): non-receptor tyrosine-protein kinase TYK2 [K11219; EC 2.7.10.2]
  TRPM2 (101090284): transient receptor potential cation channel subfamily M member 2 isoform X4 [K04977; EC 3.6.1.13]
  IFNAR2 (101090285): interferon alpha/beta receptor 2 [K05131]
  NAIP (101090330): baculoviral IAP repeat-containing protein 1 [K12807]
  XIAP (101090594): LOW QUALITY PROTEIN: E3 ubiquitin-protein ligase XIAP [K04725; EC 2.3.2.27]
  NFKBIA (101090622): NF-kappa-B inhibitor alpha [K04734]
  TXN (101090655): thioredoxin [K03671]
  DHX33 (101090659): ATP-dependent RNA helicase DHX33 isoform X1 [K17820; EC 5.6.2.6]
  STING1 (101090737): stimulator of interferon genes protein isoform X1 [K12654]
  PLCB2 (101090942): 1-phosphatidylinositol 4,5-bisphosphate phosphodiesterase beta-2 isoform X1 [K05858; EC 3.1.4.11]
  MAPK8 (101091310): mitogen-activated protein kinase 8 isoform X1 [K04440; EC 2.7.11.24]
  MAPK13 (101091536): mitogen-activated protein kinase 13 isoform X1 [K04441; EC 2.7.11.24]
  CYBA (101091745): cytochrome b-245 light chain [K08009]
  TBK1 (101091955): serine/threonine-protein kinase TBK1 isoform X1 [K05410; EC 2.7.11.10]
  ATG5 (101092114): autophagy protein 5 isoform X1 [K08339]
  PLCB1 (101092262): 1-phosphatidylinositol 4,5-bisphosphate phosphodiesterase beta-1 isoform X1 [K05858; EC 3.1.4.11]
  IFNAR1 (101092535): interferon alpha/beta receptor 1 [K05130]
  NLRP3 (101092579): NACHT, LRR and PYD domains-containing protein 3 isoform X1 [K12800]
  GPRC6A (101092611): G-protein coupled receptor family C group 6 member A [K04622]
  VDAC2 (101092793): voltage-dependent anion-selective channel protein 2 [K15040]
  ANTXR1 (101092930): anthrax toxin receptor 1 isoform X1 [K20909]
  PLCB3 (101092961): 1-phosphatidylinositol 4,5-bisphosphate phosphodiesterase beta-3 isoform X1 [K05858; EC 3.1.4.11]
  CARD9 (101093152): caspase recruitment domain-containing protein 9 isoform X1 [K12794]
  NEK7 (101093327): serine/threonine-protein kinase Nek7 isoform X1 [K20876; EC 2.7.11.34]
  101093701: guanylate-binding protein 1/3/4/7 [K20899]
  CARD8 (101093817): caspase recruitment domain-containing protein 8 isoform X1 [K12801]
  101093854: interleukin-8-like [K10030]
  101093951: guanylate-binding protein 1/3/4/7 [K20899]
  TRPV2 (101093972): transient receptor potential cation channel subfamily V member 2 [K04971]
  TXN2 (101094029): thioredoxin, mitochondrial [K03671]
  NLRP7 (101094063): NACHT, LRR and PYD domains-containing protein 7 [K20864]
  ANTXR2 (101094174): anthrax toxin receptor 2 [K20909]
  DNM1L (101094189): dynamin-1-like protein isoform X1 [K17065; EC 3.6.5.5]
  GBP5 (101094195): guanylate-binding protein 5 [K20898]
  MAP1LC3C (101094318): microtubule-associated proteins 1A/1B light chain 3C [K10435]
  TRIP6 (101094469): thyroid receptor-interacting protein 6 isoform X1 [K12792]
  SHARPIN (101094481): sharpin isoform X2 [K20894]
  GABARAP (101094636): gamma-aminobutyric acid receptor-associated protein [K08341]
  HSP90AA1 (101094857): heat shock protein HSP 90-alpha [K04079]
  TANK (101094867): TRAF family member-associated NF-kappa-B activator isoform X1 [K12650]
  TRPM7 (101095177): transient receptor potential cation channel subfamily M member 7 isoform X1 [K04982; EC 2.7.11.1]
  IFI16 (101095311): gamma-interferon-inducible protein 16 isoform X10 [K20914]
  CARD6 (101095402): caspase recruitment domain-containing protein 6 isoform X1 [K12797]
  CHUK (101095617): inhibitor of nuclear factor kappa-B kinase subunit alpha isoform X1 [K04467; EC 2.7.11.10]
  MAP1LC3B (101095705): microtubule-associated proteins 1A/1B light chain 3B [K10435]
  HSP90AB1 (101095825): LOW QUALITY PROTEIN: heat shock protein HSP 90-beta [K04079]
  MAP3K7 (101095899): mitogen-activated protein kinase kinase kinase 7 isoform X1 [K04427; EC 2.7.11.25]
  IRF3 (101095934): interferon regulatory factor 3 isoform X3 [K05411]
  NLRX1 (101096259): NLR family member X1 isoform X1 [K12653]
  TRAF2 (101096363): TNF receptor-associated factor 2 isoform X1 [K03173; EC 2.3.2.27]
  BRCC3 (101096553): lys-63-specific deubiquitinase BRCC36 isoform X1 [K11864; EC 3.4.19.-]
  RELA (101096604): transcription factor p65 [K04735]
  MEFV (101096694): pyrin isoform X1 [K12803]
  TRAF3 (101096739): TNF receptor-associated factor 3 isoform X1 [K03174]
  NOD2 (101096863): nucleotide-binding oligomerization domain-containing protein 2 isoform X1 [K10165]
  JUN (101097261): transcription factor AP-1 [K04448]
  GABARAPL2 (101097365): gamma-aminobutyric acid receptor-associated protein-like 2 isoform X2 [K08341]
  PKN1 (101097547): serine/threonine-protein kinase N1 isoform X1 [K06071; EC 2.7.11.13]
  GPSM3 (101097560): G-protein-signaling modulator 3 isoform X1 [K15838]
  P2RX7 (101097922): P2X purinoceptor 7 isoform X1 [K05220]
  RIPK3 (101097985): receptor-interacting serine/threonine-protein kinase 3 isoform X1 [K08847; EC 2.7.11.1]
  VDAC1 (101098515): voltage-dependent anion-selective channel protein 1 [K05862]
  TAB2 (101098714): TGF-beta-activated kinase 1 and MAP3K7-binding protein 2 [K04404]
  TP53BP1 (101098873): TP53-binding protein 1 isoform X1 [K20915]
  VDAC3 (101099117): voltage-dependent anion-selective channel protein 3 isoform X1 [K15041]
  STAT2 (101099224): signal transducer and activator of transcription 2 isoform X1 [K11221]
  NFKBIB (101099259): LOW QUALITY PROTEIN: NF-kappa-B inhibitor beta [K02581]
  TXNIP (101099739): thioredoxin-interacting protein [K20910]
  TRAF6 (101099750): TNF receptor-associated factor 6 [K03175; EC 2.3.2.27]
  PSTPIP1 (101100213): proline-serine-threonine phosphatase-interacting protein 1 isoform X1 [K12804]
  IRAK4 (101100225): interleukin-1 receptor-associated kinase 4 isoform X1 [K04733; EC 2.7.11.1]
  ITPR1 (101100546): inositol 1,4,5-trisphosphate receptor type 1 isoform X3 [K04958]
  RNF31 (101100727): E3 ubiquitin-protein ligase RNF31 isoform X1 [K11974; EC 2.3.2.31]
  ATG16L1 (101100748): autophagy-related protein 16-1 isoform X1 [K17890]
  ATG12 (101100938): ubiquitin-like protein ATG12 isoform X1 [K08336]
  IRF9 (101100970): interferon regulatory factor 9 isoform X1 [K04693]
  MFN2 (101101068): mitofusin-2 isoform X2 [K06030; EC 3.6.5.-]
  RNASEL (101101102): 2-5A-dependent ribonuclease [K01165]
  MAPK14 (101101135): mitogen-activated protein kinase 14 isoform X1 [K04441; EC 2.7.11.24]
  101101212: beta-defensin 103 [K23126]
  ITPR2 (101101230): inositol 1,4,5-trisphosphate receptor type 2 isoform X1 [K04959]
  YWHAE (101101425): 14-3-3 protein epsilon isoform X1 [K06630]
  MAPK10 (101101463): mitogen-activated protein kinase 10 isoform X1 [K04440; EC 2.7.11.24]
  TAB3 (101101545): TGF-beta-activated kinase 1 and MAP3K7-binding protein 3 isoform X1 [K12793]
  BIRC2 (101101663): baculoviral IAP repeat-containing protein 2 [K16060]
  102899304: LOW QUALITY PROTEIN: voltage-dependent anion-selective channel protein 1-like [K05862]
  102900654: 14-3-3 protein epsilon [K06630]
  102901432: growth-regulated protein homolog gamma-like [K05505]
  102902352: LOW QUALITY PROTEIN: voltage-dependent anion-selective channel protein 3-like [K15041]
  OAS2 (102902426): 2'-5'-oligoadenylate synthase 2 isoform X2 [K14216; EC 2.7.7.84]
  MAPK11 (105260786): mitogen-activated protein kinase 11 isoform X1 [K04441; EC 2.7.11.24]
  MAPK12 (111556320): mitogen-activated protein kinase 12 [K04441; EC 2.7.11.24]
  111557596: interferon alpha-like [K05414]
  111560177: growth-regulated protein homolog gamma-like [K05505]
  111560178: C-X-C motif chemokine 1/2/3 [K05505]
  IFNN (123381775): interferon alpha [K05414]
  IFNA8 (493648): interferon alpha-8 precursor [K05414]
  IFNA7 (493653): interferon alpha precursor [K05414]
  IL6 (493687): interleukin-6 precursor [K05405]
  IL18 (493688): interleukin-18 [K05482]
  CCL5 (493689): C-C motif chemokine 5 precursor [K12499]
  TLR4 (493698): toll-like receptor 4 precursor [K10160]
  BCL2L1 (493701): bcl-2-like protein 1 [K04570]
  TNF (493755): tumor necrosis factor precursor [K03156]
  CXCL8 (493836): interleukin-8 precursor [K10030]
  IFNA5 (493840): LOW QUALITY PROTEIN: interferon alpha-5 [K05414]
  IFNB1 (493849): interferon beta precursor [K05415]
  BCL2 (493934): apoptosis regulator Bcl-2 [K02161]
  CASP4 (493961): caspase-1 [K04394; EC 3.4.22.57, 3.4.22.64]
  IL1B (768274): interleukin-1 beta precursor [K04519]

Compounds on the reference map, across all species:
ATP; Calcium cation; L-Homocysteine; Potassium cation; Nitric oxide; D-myo-Inositol 1,4,5-trisphosphate

Name of this pathway: NOD-like receptor signaling pathway - Felis catus (domestic cat)
KEGG pathway fca04621
Class: Organismal Systems > Immune system

Specific families of pattern recognition receptors are responsible for detecting various pathogens and generating innate immune responses. The intracellular NOD-like receptor (NLR) family contains more than 20 members in mammals and plays a pivotal role in the recognition of intracellular ligands. NOD1 and NOD2, two prototypic NLRs, sense the cytosolic presence of the bacterial peptidoglycan fragments that escaped from endosomal compartments, driving the activation of NF-{kappa}B and MAPK, cytokine production and apoptosis. On the other hand, a different set of NLRs induces caspase-1 activation through the assembly of multiprotein complexes called inflammasomes. The activated of caspase-1 regulates maturation of the pro-inflammatory cytokines IL-1B, IL-18 and drives pyroptosis.

Related pathways:
  MAPK signaling pathway; NF-kappa B signaling pathway; Autophagy - animal; Toll-like receptor signaling pathway

References:
  Vandenabeele P and Bertrand MJ. The role of the IAP E3 ubiquitin ligases in regulating pattern-recognition receptor signalling. Nat Rev Immunol 12:833-44 (2012) doi:10.1038/nri3325
  Strober W et al. Signalling pathways and molecular interactions of NOD1 and NOD2. Nat Rev Immunol 6:9-20 (2006) doi:10.1038/nri1747
  Estornes Y and Bertrand MJ. IAPs, regulators of innate immunity and inflammation. Semin Cell Dev Biol 39:106-14 (2015) doi:10.1016/j.semcdb.2014.03.035
  Jakopin Z. Nucleotide-binding oligomerization domain (NOD) inhibitors: a rational approach toward inhibition of NOD signaling pathway. J Med Chem 57:6897-918 (2014) doi:10.1021/jm401841p
  Caruso R et al. NOD1 and NOD2: signaling, host defense, and inflammatory disease. Immunity 41:898-908 (2014) doi:10.1016/j.immuni.2014.12.010
  Murray PJ. Beyond peptidoglycan for Nod2. Nat Immunol 10:1053-4 (2009) doi:10.1038/ni1009-1053
  Lecat A et al. The protein Nod2: an innate receptor more complex than previously assumed. Biochem Pharmacol 80:2021-31 (2010) doi:10.1016/j.bcp.2010.07.016
  Man SM and Kanneganti TD. Converging roles of caspases in inflammasome activation, cell death and innate immunity. Nat Rev Immunol 16:7-21 (2016) doi:10.1038/nri.2015.7
  Broz P and Dixit VM. Inflammasomes: mechanism of assembly, regulation and signalling. Nat Rev Immunol 16:407-20 (2016) doi:10.1038/nri.2016.58
  Man SM and Kanneganti TD. Regulation of inflammasome activation. Immunol Rev 265:6-21 (2015) doi:10.1111/imr.12296
  Jo EK et al. Molecular mechanisms regulating NLRP3 inflammasome activation. Cell Mol Immunol 13:148-59 (2016) doi:10.1038/cmi.2015.95
  Broz P and Monack DM. Newly described pattern recognition receptors team up against intracellular pathogens. Nat Rev Immunol 13:551-65 (2013) doi:10.1038/nri3479
  Rathinam VA et al. Regulation of inflammasome signaling. Nat Immunol 13:333-42 (2012) doi:10.1038/ni.2237
  Sutterwala FS et al. Mechanism of NLRP3 inflammasome activation. Ann N Y Acad Sci 1319:82-95 (2014) doi:10.1111/nyas.12458
  Latz E et al. Activation and regulation of the inflammasomes. Nat Rev Immunol 13:397-411 (2013) doi:10.1038/nri3452
  Blander JM. A long-awaited merger of the pathways mediating host defence and programmed cell death. Nat Rev Immunol 14:601-18 (2014) doi:10.1038/nri3720
  von Moltke J et al. Recognition of bacteria by inflammasomes. Annu Rev Immunol 31:73-106 (2013) doi:10.1146/annurev-immunol-032712-095944
  Abais JM et al. Redox regulation of NLRP3 inflammasomes: ROS as trigger or effector? Antioxid Redox Signal 22:1111-29 (2015) doi:10.1089/ars.2014.5994
  Storek KM and Monack DM. Bacterial recognition pathways that lead to inflammasome activation. Immunol Rev 265:112-29 (2015) doi:10.1111/imr.12289
  Hu H and Sun SC. Ubiquitin signaling in immune responses. Cell Res 26:457-83 (2016) doi:10.1038/cr.2016.40
  Guo H et al. Inflammasomes: mechanism of action, role in disease, and therapeutics. Nat Med 21:677-87 (2015) doi:10.1038/nm.3893
  Man SM and Kanneganti TD. Gasdermin D: the long-awaited executioner of pyroptosis. Cell Res 25:1183-4 (2015) doi:10.1038/cr.2015.124
  Rathinam VA et al. TRIF licenses caspase-11-dependent NLRP3 inflammasome activation by gram-negative bacteria. Cell 150:606-19 (2012) doi:10.1016/j.cell.2012.07.007
  Kerur N et al. IFI16 acts as a nuclear pathogen sensor to induce the inflammasome in response to Kaposi Sarcoma-associated herpesvirus infection. Cell Host Microbe 9:363-75 (2011) doi:10.1016/j.chom.2011.04.008
  Heilig R and Broz P. Function and mechanism of the pyrin inflammasome. Eur J Immunol 48:230-238 (2018) doi:10.1002/eji.201746947
  Chakrabarti A et al. RNase L activates the NLRP3 inflammasome during viral infections. Cell Host Microbe 17:466-77 (2015) doi:10.1016/j.chom.2015.02.010
